One subsystem of AGORA2 Bacillus kwashiorkori SIT6, a genome-scale metabolic model of Bacillus kwashiorkori SIT6, version 2.01: 16 reactions and 9 genes.

reaction | equation | compartment | EC | gene rule | PMID
Citrate Lyase | Citrate → Acetate + Oxaloacetate | cytosol | 4.1.3.6 | - | -
Oxaloacetate synthase, reversible | Citrate + Coenzyme A + proton ⇌ Acetyl-CoA + Water + Oxaloacetate | cytosol | 2.3.3.1, 2.3.3.3, 4.1.3.7 | BN1242_RS09975 | -
phosphoenolpyruvate carboxykinase | ATP + Oxaloacetate ⇌ ADP + Carbon dioxide + Phosphoenolpyruvate | cytosol | 4.1.1.49 | BN1242_RS09350 | -
succinate dehyrdogenase | Flavin adenine dinucleotide reduced + Ubiquinone-8 ⇌ Flavin adenine dinucleotide oxidized + Ubiquinol-8 | cytosol | 1.3.99.1 | (BN1242_RS10245 and BN1242_RS10250) or BN1242_RS10240 | -
succinyl-CoA:enzyme N6-(dihydrolipoyl)lysine S-succinyltransferase, irreversible | dihydrolipoamide + Succinyl-CoA → S-Succinyldihydrolipoamide + Coenzyme A | cytosol | - | BN1242_RS12605 | -
3-Carboxy-1-hydroxypropyl-ThPP:lipoamide | 3-Carboxy-1-hydroxypropyl-ThPP + lipoamide ⇌ S-Succinyldihydrolipoamide + Thiamine diphosphate | cytosol | 1.2.4.2 | BN1242_RS12600 | -
2-oxoglutarate dehydrogenase | 2-Oxoglutarate + proton + Thiamine diphosphate → 3-Carboxy-1-hydroxypropyl-ThPP + Carbon dioxide | cytosol | 1.2.4.2 | BN1242_RS12600 | -
fumarate reductase | Fumarate + Menaquinol 8 → Menaquinone 8 + Succinate | cytosol | 1.3.99.1 | BN1242_RS10245 or (BN1242_RS10240 and unknown genes or (BN1242_RS10245 and BN1242_RS10250) | -
Malate dehydrogenase (menaquinone 8 as acceptor) | L-malate + Menaquinone 8 → Menaquinol 8 + Oxaloacetate | cytosol | 1.1.5.4 | BN1242_RS01250 | -
succinate dehydrogenase | Flavin adenine dinucleotide oxidized + Succinate ⇌ Flavin adenine dinucleotide reduced + Fumarate | cytosol | 1.3.5.2 | BN1242_RS10250 and BN1242_RS10240 and BN1242_RS10245 | -
fumarate reductase | 2-Demethylmenaquinol 8 + Fumarate → 2-Demethylmenaquinone 8 + Succinate | cytosol | 1.3.99.1 | BN1242_RS10245 or unknown genes and BN1242_RS10240 and unknown gene) or (BN1242_RS10250 and BN1242_RS10245) | -
succinate dehydrogenase (irreversible) | Ubiquinone-8 + Succinate → Fumarate + Ubiquinol-8 | cytosol | 1.3.5.2 | BN1242_RS10245 or unknown genes and BN1242_RS10240) or (BN1242_RS10245 and BN1242_RS10250) | -
fumarate reductase | Fumarate + Ubiquinol-8 → Ubiquinone-8 + Succinate | cytosol | 1.3.99.1 | - | -
Fumarase | Fumarate + Water ⇌ L-malate | cytosol | 4.2.1.2 | BN1242_RS05795 | -
(S)-Malate:FAD oxidoreductase, irreversible | Flavin adenine dinucleotide oxidized + L-malate → Flavin adenine dinucleotide reduced + Oxaloacetate | cytosol | - | BN1242_RS01250 | -
Malate dehydrogenase (ubiquinone 8 as acceptor) | L-malate + Ubiquinone-8 → Oxaloacetate + Ubiquinol-8 | cytosol | 1.1.5.4 | BN1242_RS01250 | -

Genes: BN1242_RS12600, BN1242_RS10245, BN1242_RS10240, BN1242_RS10250, BN1242_RS05795, BN1242_RS01250, BN1242_RS09975, BN1242_RS09350, BN1242_RS12605

Subsystem: Citric acid cycle